Organism: Chara braunii
Source: MapMan bin assignment (PLAZA 5.0)

HD1 deacetylase family (10):
CBR_g50289, CBR_g31431, CBR_g28514, CBR_g34011, CBR_g49682, CBR_g32362, CBR_g4404, CBR_g645, CBR_g46221, CBR_g20016

HD2 deacetylase (1):
CBR_g29834

SIRTUIN deacetylase (4):
CBR_g41556 CBR_g41558 CBR_g46413 CBR_g70742

MapMan bin: Chromatin organisation > post-translational histone modification > histone deacetylation
Identifier: 12.3.2
Parent bin: Chromatin organisation > post-translational histone modification
Child terms with annotated genes: Chromatin organisation > post-translational histone modification > histone deacetylation > HD1 histone deacetylase family (10); Chromatin organisation > post-translational histone modification > histone deacetylation > HD2 histone deacetylase (1); Chromatin organisation > post-translational histone modification > histone deacetylation > SIRTUIN histone deacetylase (4)
